# Ribosome - Thermomicrobium roseum
KEGG pathway tro03010
Organism: Thermomicrobium roseum (Prokaryotes > Bacteria > Thermomicrobiota > Thermomicrobium)
Derived from the reference map by orthology, which does not show that the pathway is active here.
Only part of this genome's gene assignments is listed here.
Class: Genetic Information Processing > Translation

[Genes]
* rrlG (trd_1017): 23S ribosomal RNA [K01980]
* rplA (trd_0682): large subunit ribosomal protein L1 [K02863]
* trd_0683: large subunit ribosomal protein L10 [K02864]
* rplK (trd_0681): large subunit ribosomal protein L11 [K02867]
* rplM (trd_0954): ribosomal protein L13 [K02871]
* rplN (trd_0974): large subunit ribosomal protein L14 [K02874]
* rplO (trd_0966): large subunit ribosomal protein L15 [K02876]
* rplP (trd_0977): large subunit ribosomal protein L16 [K02878]
* rplQ (trd_0956): large subunit ribosomal protein L17 [K02879]
* rplR (trd_0969): large subunit ribosomal protein L18 [K02881]
* rplB (trd_0981): large subunit ribosomal protein L2 [K02886]
* rplT (trd_0829): large subunit ribosomal protein L20 [K02887]
* rplU (trd_1426): large subunit ribosomal protein L21 [K02888]
* rplV (trd_0979): large subunit ribosomal protein L22 [K02890]
* rplW (trd_0982): large subunit ribosomal protein L23 [K02892]
* rplX (trd_0973): large subunit ribosomal protein L24 [K02895]
* trd_1156: large subunit ribosomal protein L25 [K02897]
* rpmA (trd_1425): large subunit ribosomal protein L27 [K02899]
* rpmB (trd_0089): large subunit ribosomal protein L28 [K02902]
* trd_0976: large subunit ribosomal protein L29 [K02904]
* rplC (trd_0984): large subunit ribosomal protein L3 [K02906]
* rpmD (trd_0967): large subunit ribosomal protein L30 [K02907]
* trd_1424: large subunit ribosomal protein L31 [K02909]
* trd_1624: large subunit ribosomal protein L32 [K02911]
* rpmG (trd_0677): large subunit ribosomal protein L33 [K02913]
* rpmH (trd_1088): large subunit ribosomal protein L34 [K02914]
* rpmI (trd_0828): large subunit ribosomal protein L35 [K02916]
* rpmJ (trd_0961): large subunit ribosomal protein L36 [K02919]
* rplD (trd_0983): large subunit ribosomal protein L4 [K02926]
* trd_0972: large subunit ribosomal protein L5 [K02931]
* rplL (trd_0684): large subunit ribosomal protein L7/L12 [K02935]
* rplI (trd_0693): large subunit ribosomal protein L9 [K02939]
* trd_1036: small subunit ribosomal protein S1 [K02945]
* rpsK (trd_0959): small subunit ribosomal protein S11 [K02948]
* rpsL (trd_0989): small subunit ribosomal protein S12 [K02950]
* rpsM (trd_0960): small subunit ribosomal protein S13 [K02952]
* rpsO (trd_0624): small subunit ribosomal protein S15 [K02956]
* rpsP (trd_0114): small subunit ribosomal protein S16 [K02959]
* trd_0975: small subunit ribosomal protein S17 [K02961]
* trd_1247: small subunit ribosomal protein S18 [K02963]
* rpsS (trd_0980): small subunit ribosomal protein S19 [K02965]
* rpsB (trd_0998): small subunit ribosomal protein S2 [K02967]
* rpsU (trd_0537): small subunit ribosomal protein S21 [K02970]
* rpsC (trd_0978): small subunit ribosomal protein S3 [K02982]
* rpsD (trd_0958): small subunit ribosomal protein S4 [K02986]
* rpsE (trd_0968): small subunit ribosomal protein S5 [K02988]
* rpsF (trd_1249): small subunit ribosomal protein S6 [K02990]
* rpsG (trd_0988): small subunit ribosomal protein S7 [K02992]
* rpsH (trd_0971): small subunit ribosomal protein S8 [K02994]
* rpsI (trd_0953): small subunit ribosomal protein S9 [K02996]
